A KEGG organism pathway
Organism: Porphyromonas cangingivalis (Prokaryotes > Bacteria > Bacteroidota > Porphyromonas)
The steps and any description are KEGG's general ones. This genome's genes are matched to them by orthology.

[Reactions]
L-Alanine <=> D-Alanine (R00401, EC 5.1.1.1). Catalysed by Alr-MurF fusion protein: alr (NCTC12856_00084).
D-Alanine => D-Alanyl-D-alanine. ATP + 2 D-Alanine <=> ADP + Orthophosphate + D-Alanyl-D-alanine (R01150, EC 6.3.2.4). Catalysed by D-alanine-D-alanine ligase: ddl (NCTC12856_01213).
D-Glutamate => UDP-N-acetylmuramoyl-L-alanyl-D-glutamate. ATP + UDP-N-acetylmuramoyl-L-alanine + D-Glutamate <=> ADP + Orthophosphate + UDP-N-acetylmuramoyl-L-alanyl-D-glutamate (R02783, EC 6.3.2.9). Catalysed by UDP-N-acetylmuramoylalanine--D-glutamate ligase: murD (NCTC12856_01146).
L-Glutamate <=> D-Glutamate (R00260, EC 5.1.1.3). Catalysed by glutamate racemase: racE (NCTC12856_00400).
D-Lysine <=> (2R,5S)-2,5-Diaminohexanoate (R02852, EC 5.4.3.3). Catalysed by beta-lysine 5,6-aminomutase alpha subunit: NCTC12856_01008; beta-lysine 5,6-aminomutase beta subunit: NCTC12856_01009.

Name of this pathway: D-Amino acid metabolism - Porphyromonas cangingivalis
KEGG pathway pcag00470
Class: Metabolism > Metabolism of other amino acids
